Organism: Streptomyces showdoensis. Proteins placed by automatic annotation (unreviewed entries).

Member: phenylacetate--CoA ligase (EC 6.2.1.30). Genes: VO63_02870 (A0A2P2GV82)
  2-phenylacetate + ATP + CoA = phenylacetyl-CoA + AMP + diphosphate [RHEA:20956]

Pathway: phenylacetate degradation (aromatic compound metabolism) in Streptomyces showdoensis.
